Organism: Escherichia coli Nissle 1917
Source: ECOL316435-WGSCyc 22.0 (computationally predicted pathway/genome database)

Steps:
1. S-adenosyl-L-methionine + 5-amino-1-(5-phospho-D-ribosyl)imidazole => 4-amino-2-methyl-5-phosphomethylpyrimidine + 5'-deoxyadenosine + L-methionine + formate + carbon monoxide + 3 H+ (EC 4.1.99.17)
   enzyme: Thiamin biosynthesis protein ThiC, encoded by GNBM-4542
   enzyme: Thiamin biosynthesis lipoprotein ApbE, encoded by GNBM-213
2. 4-amino-2-methyl-5-phosphomethylpyrimidine + ATP => 4-amino-2-methyl-5-diphosphomethylpyrimidine + ADP (EC 2.7.4.7)
   enzyme: Phosphomethylpyrimidine kinase, encoded by GNBM-73

Genes (3): GNBM-4542, GNBM-213, GNBM-73

The pathway described above is: 4-amino-2-methyl-5-diphosphomethylpyrimidine biosynthesis

Identifier: PWY-6890
Synonyms: HMP-PP biosynthesis
Pathway class: 4-amino-2-methyl-5-diphosphomethylpyrimidine biosynthesis
Part of: superpathway of thiamin diphosphate biosynthesis I; superpathway of thiamin diphosphate biosynthesis II
Linked pathways: 5-amino-1-(5-phospho-D-ribosyl)imidazole -> 5-Aminoimidazole Ribonucleotide Biosynthesis
Evidence: computational
